Pantothenate and CoA biosynthesis - Vibrio crassostreae
KEGG pathway vcra00770
Organism: Vibrio crassostreae (Prokaryotes > Bacteria > other Gammaproteobacteria > Vibrio)
Derived from the reference map by orthology, which does not show that the pathway is active here.
Class: Metabolism > Metabolism of cofactors and vitamins

Coenzyme A biosynthesis, pantothenate => CoA (module M00120, complete in this genome):
1. Pantothenate => D-4'-Phosphopantothenate. ATP + Pantothenate <=> ADP + D-4'-Phosphopantothenate (R03018, EC 2.7.1.33). Catalysed by type I pantothenate kinase: IS519_11300.
2. D-4'-Phosphopantothenate => (R)-4'-Phosphopantothenoyl-L-cysteine. CTP + D-4'-Phosphopantothenate + L-Cysteine <=> CMP + Diphosphate + (R)-4'-Phosphopantothenoyl-L-cysteine (R04231, EC 6.3.2.5). Catalysed by phosphopantothenoylcysteine decarboxylase / phosphopantothenate---cysteine ligase: coaBC (IS519_09610).
3. (R)-4'-Phosphopantothenoyl-L-cysteine => Pantetheine 4'-phosphate. (R)-4'-Phosphopantothenoyl-L-cysteine <=> Pantetheine 4'-phosphate + CO2 (R03269, EC 4.1.1.36). Catalysed by phosphopantothenoylcysteine decarboxylase / phosphopantothenate---cysteine ligase: coaBC.
4. Pantetheine 4'-phosphate <=> Dephospho-CoA. ATP + Pantetheine 4'-phosphate <=> Diphosphate + Dephospho-CoA (R03035, EC 2.7.7.3). Catalysed by pantetheine-phosphate adenylyltransferase: coaD (IS519_09565).
5. Dephospho-CoA => CoA. ATP + Dephospho-CoA <=> ADP + CoA (R00130, EC 2.7.1.24). Catalysed by dephospho-CoA kinase: coaE (IS519_13245).

Pantothenate biosynthesis, valine/L-aspartate => pantothenate (module M00119, partly present):
1. L-Valine <=> 3-Methyl-2-oxobutanoic acid. L-Valine + 2-Oxoglutarate <=> 3-Methyl-2-oxobutanoic acid + L-Glutamate (R01214, EC 2.6.1.42). Catalysed by branched-chain amino acid aminotransferase: IS519_10340.
2. 3-Methyl-2-oxobutanoic acid => 2-Dehydropantoate. 5,10-Methylenetetrahydrofolate + 3-Methyl-2-oxobutanoic acid + H2O <=> Tetrahydrofolate + 2-Dehydropantoate (R01226, EC 2.1.2.11). Catalysed by 3-methyl-2-oxobutanoate hydroxymethyltransferase: panB (IS519_13335).
3. 2-Dehydropantoate <=> (R)-Pantoate. (R)-Pantoate + NADP+ <=> 2-Dehydropantoate + NADPH + H+ (R02472, EC 1.1.1.169). Catalysed by 2-dehydropantoate 2-reductase: panE (IS519_06845).
4. New starting compound: L-Aspartate => beta-Alanine. L-Aspartate <=> beta-Alanine + CO2 (R00489, EC 4.1.1.11). Catalysed by aspartate 1-decarboxylase: panP (IS519_04055).
5. (R)-Pantoate + beta-Alanine => Pantothenate. ATP + (R)-Pantoate + beta-Alanine <=> AMP + Diphosphate + Pantothenate (R02473, EC 6.3.2.1). Catalysed by pantoate--beta-alanine ligase: panC (IS519_13330).

Further reactions:
* Pantetheine 4'-phosphate <=> Dephospho-CoA. Dephospho-CoA + H2O <=> Pantetheine 4'-phosphate + AMP (R03036, EC 3.6.1.9). Catalysed by nucleoside triphosphate diphosphatase: mazG (IS519_13005).
* CoA + Apo-[acyl-carrier protein] => Acyl-carrier protein + Adenosine 3',5'-bisphosphate. CoA + Apo-[acyl-carrier protein] <=> Adenosine 3',5'-bisphosphate + Acyl-carrier protein (R01625, EC 2.7.8.7, 2.7.8.-). Catalysed by holo-[acyl-carrier protein] synthase: IS519_12985; 4'-phosphopantetheinyl transferase: IS519_05865.
* Acyl-carrier protein => Pantetheine 4'-phosphate + Apo-[acyl-carrier protein]. Acyl-carrier protein + H2O <=> Pantetheine 4'-phosphate + Apo-[acyl-carrier protein] (R01623, EC 3.1.4.14). Catalysed by acyl carrier protein phosphodiesterase: IS519_20895.
* Pyruvate => (S)-2-Acetolactate. (S)-2-Acetolactate + CO2 <=> 2 Pyruvate (R00226, EC 2.2.1.6). Catalysed by acetolactate synthase I/II/III large subunit: IS519_08375, IS519_10330; acetolactate synthase I/III small subunit: ilvN (IS519_08370); acetolactate synthase II small subunit: ilvM (IS519_10335).
* (S)-2-Acetolactate => (R)-2,3-Dihydroxy-3-methylbutanoate. (R)-2,3-Dihydroxy-3-methylbutanoate + NADP+ <=> (S)-2-Acetolactate + NADPH + H+ (R04439, EC 1.1.1.86). Catalysed by ketol-acid reductoisomerase: ilvC (IS519_10150).
* (R)-2,3-Dihydroxy-3-methylbutanoate => 3-Methyl-2-oxobutanoic acid. (R)-2,3-Dihydroxy-3-methylbutanoate <=> 3-Methyl-2-oxobutanoic acid + H2O (R04441, EC 4.2.1.9). Catalysed by dihydroxy-acid dehydratase: ilvD (IS519_10345).
* Pantetheine => Pantetheine 4'-phosphate. ATP + Pantetheine <=> ADP + Pantetheine 4'-phosphate (R02971, EC 2.7.1.33). Catalysed by type I pantothenate kinase: IS519_11300.
* N-((R)-Pantothenoyl)-L-cysteine => (R)-4'-Phosphopantothenoyl-L-cysteine. ATP + N-((R)-Pantothenoyl)-L-cysteine <=> ADP + (R)-4'-Phosphopantothenoyl-L-cysteine (R04391, EC 2.7.1.33). Catalysed by type I pantothenate kinase: IS519_11300.

Modules complete in this genome:
* Valine/isoleucine biosynthesis, pyruvate => valine / 2-oxobutanoate => isoleucine (M00019)
* Coenzyme A biosynthesis, pantothenate => CoA (M00120)
